A KEGG organism pathway
Organism: Bifidobacterium pseudocatenulatum (Prokaryotes > Bacteria > Actinomycetota > Bifidobacterium)
Derived from the reference map by orthology, which does not show that the pathway is active here.

## Reaction sequence 1 (genes listed for only part of it)
Step 1: Pyruvate => (R)-2-Methylmalate. Reaction R07399. No gene is listed for this step.
Step 2: (R)-2-Methylmalate <=> 2-Methylmaleate. (R)-2-Methylmalate <=> 2-Methylmaleate + H2O (R03896, EC 4.2.1.35). Catalysed by 3-isopropylmalate/(R)-2-methylmalate dehydratase large subunit: BBPC_0188; 3-isopropylmalate/(R)-2-methylmalate dehydratase small subunit: BBPC_0189.
Step 3: 2-Methylmaleate <=> D-erythro-3-Methylmalate. 2-Methylmaleate + H2O <=> D-erythro-3-Methylmalate (R03898, EC 4.2.1.35). Catalysed by 3-isopropylmalate/(R)-2-methylmalate dehydratase large subunit: BBPC_0188; 3-isopropylmalate/(R)-2-methylmalate dehydratase small subunit: BBPC_0189.
Step 4: D-erythro-3-Methylmalate <=> 2-Oxobutanoate. 2-Oxobutanoate + CO2 + NADH + H+ <=> D-erythro-3-Methylmalate + NAD+ (R00994, EC 1.1.1.85). Catalysed by 3-isopropylmalate dehydrogenase: BBPC_1469.

## Further reactions
  Pyruvate => (S)-2-Acetolactate. (S)-2-Acetolactate + CO2 <=> 2 Pyruvate (R00226, EC 2.2.1.6). Catalysed by acetolactate synthase I/II/III large subunit: BBPC_0227; acetolactate synthase I/III small subunit: BBPC_0226.
  Itaconate <=> Itaconyl-CoA. ATP + Itaconate + CoA <=> ADP + Orthophosphate + Itaconyl-CoA (R02404, EC 6.2.1.5). Catalysed by succinyl-CoA synthetase alpha subunit: BBPC_0968; succinyl-CoA synthetase beta subunit: BBPC_0969.

The pathway described above: C5-Branched dibasic acid metabolism - Bifidobacterium pseudocatenulatum
KEGG pathway bpsc00660
Class: Metabolism > Carbohydrate metabolism
